Organism: Ananas comosus
Source: PlantRegMap
Method: promoter scan with the factor's binding motif, no further support

Genes with the motif in their promoter (604):
Aco000073, Aco000147, Aco000269, Aco000302, Aco000304, Aco000310, Aco000355, Aco000364, Aco000374, Aco000382, Aco000398, Aco000405, Aco000409, Aco000484, Aco000569, Aco000620, Aco000643, Aco000655, Aco000699, Aco000719, Aco000720, Aco000741, Aco000773, Aco000793, Aco000794,
Aco000824, Aco000841, Aco000925, Aco000954, Aco000966, Aco000992, Aco000994, Aco001012, Aco001021, Aco001023, Aco001132, Aco001137, Aco001140, Aco001336, Aco001408, Aco001443, Aco001459, Aco001501, Aco001594, Aco001617, Aco001635, Aco001714, Aco001717, Aco001723, Aco001730,
Aco001794, Aco001843, Aco001920, Aco001923, Aco002023, Aco002028, Aco002052, Aco002070, Aco002137, Aco002357, Aco002452, Aco002522, Aco002553, Aco002560, Aco002576, Aco002620, Aco002633, Aco002689, Aco002773, Aco002796, Aco002798, Aco002824, Aco002859, Aco002865, Aco002919,
Aco002941, Aco003094, Aco003269, Aco003292, Aco003348, Aco003392, Aco003431, Aco003455, Aco003471, Aco003484, Aco003490, Aco003582, Aco003668, Aco003693, Aco003714, Aco003767, Aco003834, Aco003847, Aco003868, Aco004001, Aco004055, Aco004060, Aco004137, Aco004201, Aco004217,
Aco004246, Aco004255, Aco004417, Aco004514, Aco004558, Aco004598, Aco004608, Aco004673, Aco004763, Aco004821, Aco004897, Aco004903, Aco004921, Aco004972, Aco005020, Aco005075, Aco005109, Aco005116, Aco005126, Aco005164, Aco005195, Aco005202, Aco005236, Aco005246, Aco005269,
Aco005366, Aco005402, Aco005403, Aco005447, Aco005468, Aco005527, Aco005533, Aco005534, Aco005545, Aco005547, Aco005550, Aco005582, Aco005603, Aco005615, Aco005636, Aco005723, Aco005766, Aco005819, Aco005826, Aco005963, Aco005976, Aco005998, Aco005999, Aco006016, Aco006022,
Aco006046, Aco006067, Aco006262, Aco006267, Aco006268, Aco006298, Aco006323, Aco006414, Aco006464, Aco006477, Aco006478, Aco006487, Aco006506, Aco006577, Aco006675, Aco006746, Aco006771, Aco006812, Aco006836, Aco006932, Aco006943, Aco006972, Aco006980, Aco007011, Aco007024,
Aco007082, Aco007099, Aco007131, Aco007200, Aco007314, Aco007342, Aco007392, Aco007410, Aco007419, Aco007420, Aco007447, Aco007457, Aco007461, Aco007532, Aco007566, Aco007585, Aco007590, Aco007666, Aco007753, Aco007764, Aco007774, Aco007783, Aco007846, Aco007857, Aco007871,
Aco007914, Aco007978, Aco008015, Aco008055, Aco008109, Aco008145, Aco008152, Aco008200, Aco008238, Aco008305, Aco008318, Aco008378, Aco008379, Aco008426, Aco008430, Aco008462, Aco008483, Aco008497, Aco008498, Aco008514, Aco008551, Aco008564, Aco008655, Aco008662, Aco008824,
Aco008832, Aco008847, Aco008877, Aco008928, Aco008970, Aco009010, Aco009207, Aco009217, Aco009270, Aco009274, Aco009280, Aco009308, Aco009341, Aco009342, Aco009411, Aco009414, Aco009489, Aco009536, Aco009589, Aco009672, Aco009679, Aco009710, Aco009716, Aco009804, Aco009832,
Aco009863, Aco009943, Aco009966, Aco010078, Aco010123, Aco010137, Aco010189, Aco010232, Aco010337, Aco010345, Aco010400, Aco010420, Aco010510, Aco010511, Aco010579, Aco010649, Aco010668, Aco010694, Aco010696, Aco010775, Aco010784, Aco010799, Aco010978, Aco010993, Aco011028,
Aco011077, Aco011173, Aco011230, Aco011246, Aco011283, Aco011286, Aco011363, Aco011386, Aco011400, Aco011473, Aco011538, Aco011578, Aco011634, Aco011687, Aco011688, Aco011693, Aco011708, Aco011745, Aco011761, Aco011767, Aco011781, Aco011830, Aco011901, Aco011947, Aco011963,
Aco011991, Aco012053, Aco012131, Aco012208, Aco012236, Aco012238, Aco012268, Aco012408, Aco012466, Aco012503, Aco012516, Aco012517, Aco012521, Aco012545, Aco012549, Aco012602, Aco012740, Aco012822, Aco012857, Aco012913, Aco012922, Aco012940, Aco012964, Aco012984, Aco013002,
Aco013008, Aco013088, Aco013098, Aco013219, Aco013229, Aco013368, Aco013436, Aco013522, Aco013542, Aco013609, Aco013627, Aco013657, Aco013671, Aco013690, Aco013722, Aco013920, Aco014037, Aco014040, Aco014051, Aco014114, Aco014186, Aco014188, Aco014189, Aco014237, Aco014282,
Aco014487, Aco014571, Aco014594, Aco014623, Aco014669, Aco014671, Aco014694, Aco014762, Aco014788, Aco014813, Aco014821, Aco014822, Aco014871, Aco014884, Aco015067, Aco015096, Aco015135, Aco015169, Aco015171, Aco015221, Aco015288, Aco015309, Aco015355, Aco015447, Aco015495,
Aco015501, Aco015546, Aco015563, Aco015595, Aco015657, Aco015687, Aco015771, Aco015819, Aco015913, Aco015969, Aco015978, Aco015979, Aco015995, Aco016084, Aco016143, Aco016161, Aco016334, Aco016572, Aco016624, Aco016643, Aco016644, Aco016678, Aco016697, Aco016708, Aco016719,
Aco016766, Aco016793, Aco016800, Aco016805, Aco016843, Aco016869, Aco016911, Aco016931, Aco016989, Aco017006, Aco017089, Aco017102, Aco017124, Aco017149, Aco017238, Aco017308, Aco017317, Aco017380, Aco017408, Aco017534, Aco017538, Aco017561, Aco017651, Aco017655, Aco017677,
Aco017692, Aco017707, Aco017862, Aco017927, Aco017931, Aco017942, Aco017955, Aco018074, Aco018106, Aco018303, Aco018329, Aco018335, Aco018342, Aco018442, Aco018444, Aco018446, Aco018447, Aco018506, Aco018638, Aco018668, Aco018708, Aco018755, Aco018758, Aco018832, Aco018879,
Aco018993, Aco019026, Aco019060, Aco019129, Aco019203, Aco019469, Aco019676, Aco019824, Aco019864, Aco019902, Aco020183, Aco020204, Aco020229, Aco020257, Aco020263, Aco020297, Aco020408, Aco020419, Aco020588, Aco020647, Aco020666, Aco020674, Aco020738, Aco020776, Aco020795,
Aco020796, Aco020881, Aco020913, Aco020935, Aco020976, Aco021023, Aco021112, Aco021222, Aco021223, Aco021310, Aco021318, Aco021545, Aco021698, Aco021752, Aco021772, Aco021774, Aco021780, Aco021908, Aco021928, Aco021985, Aco022000, Aco022075, Aco022103, Aco022117, Aco022199,
Aco022228, Aco022284, Aco022504, Aco022513, Aco022534, Aco022749, Aco022768, Aco022844, Aco023010, Aco023066, Aco023075, Aco023095, Aco023106, Aco023200, Aco023266, Aco023281, Aco023288, Aco023328, Aco023528, Aco023746, Aco023794, Aco023848, Aco023873, Aco023897, Aco023901,
Aco023930, Aco023946, Aco024005, Aco024008, Aco024033, Aco024059, Aco024160, Aco024258, Aco024332, Aco024382, Aco024498, Aco024530, Aco024773, Aco024803, Aco024827, Aco024846, Aco024870, Aco024948, Aco024988, Aco025138, Aco025192, Aco025254, Aco025423, Aco025488, Aco025515,
Aco025653, Aco025704, Aco025773, Aco025935, Aco025953, Aco025966, Aco025974, Aco026573, Aco026616, Aco026764, Aco026797, Aco026932, Aco027162, Aco027259, Aco027435, Aco027642, Aco027872, Aco027981, Aco027994, Aco028015, Aco028018, Aco028174, Aco028251, Aco028276, Aco028397,
Aco028417, Aco028440, Aco028442, Aco028766, Aco028868, Aco028875, Aco029393, Aco029461, Aco029817, Aco029869, Aco029870, Aco029878, Aco029898, Aco029983, Aco030023, Aco030080, Aco030264, Aco030607, Aco030839, Aco030918, Aco031068, Aco031204, Aco031404, Aco031460, Aco031507,
Aco031515, Aco031597, Aco031685, Aco031743

Regulon: Aco027879 targets
